A KEGG organism pathway
Organism: Frigoriglobus tundricola (Prokaryotes > Bacteria > Planctomycetota > Frigoriglobus)
Projected from a reference pathway through KEGG orthologs, so not all of it need apply to this organism.

## Reactions
* Sulfatide => Galactosylceramide. Sulfatide + H2O <=> Galactosylceramide + Sulfate (R04856, EC 3.1.6.8). Catalysed by arylsulfatase A: FTUN_1080.
* Lactosylceramide => Glucosylceramide. Lactosylceramide + H2O <=> Glucosylceramide + D-Galactose (R03355, EC 3.2.1.23). Catalysed by beta-galactosidase: FTUN_6458.
* Lactosylceramide sulfate => Lactosylceramide. Lactosylceramide sulfate + H2O <=> Lactosylceramide + Sulfate (R12961, EC 3.1.6.8). Catalysed by arylsulfatase A: FTUN_1080.

The pathway described above: Sphingolipid metabolism - Frigoriglobus tundricola
KEGG pathway ftj00600
Class: Metabolism > Lipid metabolism
